1-deoxy-D-xylulose 5-phosphate biosynthesis in Actinomyces bowdenii

Class: Metabolic intermediate biosynthesis. Proteins placed by automatic annotation (unreviewed entries).

Sub-pathway: 1-deoxy-D-xylulose 5-phosphate from D-glyceraldehyde 3-phosphate and pyruvate
Step 1 of 1: 1-deoxy-D-xylulose-5-phosphate synthase (EC 2.2.1.7). Genes: dxs (EII10_11555, A0A3P1URA6)
  D-glyceraldehyde 3-phosphate + pyruvate + H(+) = 1-deoxy-D-xylulose 5-phosphate + CO2 [RHEA:12605]
